Hexose metabolism in Thermophilibacter immobilis

Class: Carbohydrate metabolism. Proteins placed by automatic annotation (unreviewed entries).

Member: aldose 1-epimerase (EC 5.1.3.3). Genes: INP52_01250 (A0A7S7RV20)
  alpha-D-glucose = beta-D-glucose [RHEA:10264]
